Organism: Synechococcus elongatus PCC 7942 FACHB-805, genome GCF_000012525.1 (Cyanobacteriota); 21 of 21 orthologous groups of one pathway present.

- RpsA, Ribosomal protein S1 (COG0539): SYNPCC7942_RS03560 (WP_011243148.1, 307 aa), SYNPCC7942_RS08125 (WP_011242361.1, 295 aa)
- RpsB, Ribosomal protein S2 (COG0052): SYNPCC7942_RS12845 (WP_011378508.1, 251 aa)
- RpsC, Ribosomal protein S3 (COG0092): SYNPCC7942_RS11305 (WP_011244181.1, 244 aa)
- RpsD, Ribosomal protein S4 or related protein (COG0522): SYNPCC7942_RS07600 (WP_011244783.1, 202 aa)
- RpsE, Ribosomal protein S5 (COG0098): SYNPCC7942_RS11255 (WP_011244191.1, 180 aa)
- RpsF, Ribosomal protein S6 (COG0360): SYNPCC7942_RS00060 (WP_011377401.1, 107 aa)
- RpsG, Ribosomal protein S7 (COG0049): SYNPCC7942_RS04565 (WP_011242966.1, 156 aa)
- RpsH, Ribosomal protein S8 (COG0096): SYNPCC7942_RS11270 (WP_011244188.1, 133 aa)
- RpsI, Ribosomal protein S9 (COG0103): SYNPCC7942_RS11205 (WP_011244202.1, 135 aa)
- RpsJ, Ribosomal protein S10 (COG0051): SYNPCC7942_RS04550 (WP_011242969.1, 105 aa)
- RpsK, Ribosomal protein S11 (COG0100): SYNPCC7942_RS11230 (WP_011244197.1, 130 aa)
- RpsL, Ribosomal protein S12 (COG0048): SYNPCC7942_RS04570 (WP_011242965.1, 124 aa)
- RpsM, Ribosomal protein S13 (COG0099): SYNPCC7942_RS11235 (WP_011244196.1, 125 aa)
- RpsN, Ribosomal protein S14 (COG0199): SYNPCC7942_RS02280 (WP_011243383.1, 100 aa)
- RpsO, Ribosomal protein S15P/S13E (COG0184): SYNPCC7942_RS11685 (WP_011244111.1, 89 aa)
- RpsP, Ribosomal protein S16 (COG0228): SYNPCC7942_RS09005 (WP_011244630.1, 82 aa)
- RpsQ, Ribosomal protein S17 (COG0186): SYNPCC7942_RS11290 (WP_011244184.1, 82 aa)
- RpsR, Ribosomal protein S18 (COG0238): SYNPCC7942_RS05750 (WP_011242738.1, 71 aa)
- RpsS, Ribosomal protein S19 (COG0185): SYNPCC7942_RS11315 (WP_011244179.1, 91 aa)
- RpsT, Ribosomal protein S20 (COG0268): SYNPCC7942_RS07770 (WP_011244815.1, 98 aa)
- RpsU, Ribosomal protein S21 (COG0828): SYNPCC7942_RS09015 (WP_011244628.1, 57 aa)

Pathway or system: Ribosome 30S subunit.
